Pathway: Galactose metabolism - Beggiatoa leptomitoformis
KEGG pathway blep00052
Organism: Beggiatoa leptomitoformis (Prokaryotes > Bacteria > other Gammaproteobacteria > Beggiatoa)
Derived from the reference map by orthology, which does not show that the pathway is active here.
Class: Metabolism > Carbohydrate metabolism

## UDP-Galf biosynthesis, UDP-Glc => UDP-Galf (module M01004, complete in this genome)
(1) UDP-glucose <=> UDP-alpha-D-galactose (R00291, EC 5.1.3.2). Catalysed by UDP-glucose 4-epimerase: galE (AL038_12205).
(2) UDP-alpha-D-galactose <=> UDP-alpha-D-galactofuranose (R00505, EC 5.4.99.9). Catalysed by UDP-galactopyranose mutase: glf (AL038_17895).

## Further reactions
  D-Tagatose 6-phosphate <=> D-Tagatose 1,6-bisphosphate. D-Tagatose 6-phosphate + ATP <=> D-Tagatose 1,6-bisphosphate + ADP (R03236, EC 2.7.1.11). Catalysed by ATP-dependent phosphofructokinase / diphosphate-dependent phosphofructokinase: AL038_13745.
  alpha-D-Glucose <=> alpha-D-Glucose 6-phosphate. ATP + alpha-D-Glucose <=> ADP + alpha-D-Glucose 6-phosphate (R01786, EC 2.7.1.2). Catalysed by glucokinase: AL038_03135, glk (AL038_08080).
  D-Glucose 1-phosphate <=> UDP-glucose. UTP + D-Glucose 1-phosphate <=> Diphosphate + UDP-glucose (R00289, EC 2.7.7.9). Catalysed by UTP--glucose-1-phosphate uridylyltransferase: galU (AL038_11515).
  D-Glucose 1-phosphate <=> alpha-D-Glucose 6-phosphate (R00959, EC 5.4.2.2). Catalysed by phosphoglucomutase: AL038_09905; phosphomannomutase / phosphoglucomutase: AL038_13675.

## Modules complete in this genome
  UDP-Galf biosynthesis, UDP-Glc => UDP-Galf (M01004)
